Organism: Kluyveromyces lactis NRRL Y-1140. Proteins placed by automatic annotation (unreviewed entries).

Other members. Genes: KLLA0_F19162g (Q6CJE9)

Pathway: L-alanine degradation via transaminase pathway (amino-acid degradation) in Kluyveromyces lactis NRRL Y-1140.
